Organism: Arabidopsis thaliana
Source: MapMan bin assignment (Mercator4 X4, Ensembl Plants 39)

FtsH3/10 matrix-AAA heterodimers (2):
- ftsh3 (FTSH protease 3)
- PHB4 (prohibitin 4)

MapMan bin: Protein degradation > peptidase families > metallopeptidase activities > FtsH endopeptidase activities > FtsH mitochondrial protease complexes
Identifier: 19.5.5.8.1
Parent bin: Protein degradation > peptidase families > metallopeptidase activities > FtsH endopeptidase activities
Child terms with annotated genes: Protein degradation > peptidase families > metallopeptidase activities > FtsH endopeptidase activities > FtsH mitochondrial protease complexes > FtsH3/10 matrix-AAA protease heterodimers (2)
